# Protein homeostasis > ubiquitin-proteasome system > ubiquitin-fold protein conjugation > Cullin-based ubiquitylation complexes > CUL4-DDB1 E3 ubiquitin ligase complexes > substrate adaptor activities > COP1-SPA substrate adaptor subcomplex > regulator component SPA

Organism: Lupinus albus
Source: MapMan bin assignment (PLAZA 5.0)

Genes assigned to this bin (4):
Lalb_Chr05g0224261 Lalb_Chr25g0286351 Lalb_Chr16g0390531 Lalb_Chr20g0109651

Identifier: 19.2.2.8.3.4.4.2
Parent bin: Protein homeostasis > ubiquitin-proteasome system > ubiquitin-fold protein conjugation > Cullin-based ubiquitylation complexes > CUL4-DDB1 E3 ubiquitin ligase complexes > substrate adaptor activities > COP1-SPA substrate adaptor subcomplex
